GMP biosynthesis in Campylobacter armoricus

Class: Purine metabolism. Proteins placed by automatic annotation (unreviewed entries).

Sub-pathway: GMP from XMP (L-Gln route)
Step 1 of 1: GMP synthase (glutamine-hydrolyzing) (EC 6.3.5.2). Genes: guaA (CARM_0499, A0A7L5HQE9)
  XMP + L-glutamine + ATP + H2O = GMP + L-glutamate + AMP + diphosphate + 2 H(+) [RHEA:11680]
